Murein Recycling in Staphylococcus lutrae ATCC 700373
Subsystem of EMBL GEMs Staphylococcus lutrae ATCC 700373, a genome-scale metabolic model of Staphylococcus lutrae ATCC 700373. It holds 4 reactions and 2 genes.
The model file names no subsystems; reactions are grouped by the subsystem or pathway that their identifiers have in BiGG, VMH, KEGG or MetaCyc, so a group may be only a fragment of its pathway.

1. Murein L,D-endopeptidase (murein5px3p) (periplasm) (MLDEP2pp)
   H2O + Two disacharide linked murein units, pentapeptide corsslinked tripeptide (A2pm->A2pm) (middle of chain) → Two linked disacharide pentapeptide and tripeptide murein units (uncrosslinked, middle of chain)  (periplasm)
   Genes: WP_085236195.1 or WP_085238178.1

2. Murein lytic transglycosylase (murein4p3p) (periplasm) (MLTGY2pp)
   Two linked disacharide tetrapeptide and tripeptide murein units (uncrosslinked, middle of chain) → N-Acetyl-D-glucosamine(anhydrous)N-Acetylmuramyl-tripeptide + N-Acetyl-D-glucosamine(anhydrous)N-Acetylmuramyl-tetrapeptide  (periplasm)

3. N-Acetyl-D-glucosamine(anhydrous)N-Acetylmuramyl-tripeptide amidase (periplasm) (AGM3PApp)
   N-Acetyl-D-glucosamine(anhydrous)N-Acetylmuramyl-tripeptide + H2O → L-alanine-D-glutamate-meso-2,6-diaminoheptanedioate + N-Acetyl-D-glucosamine(anhydrous)N-Acetylmuramic acid  (periplasm)

4. N-Acetyl-D-glucosamine(anhydrous)N-Acetylmuramyl-tetrapeptide amidase (periplasm) (AGM4PApp)
   N-Acetyl-D-glucosamine(anhydrous)N-Acetylmuramyl-tetrapeptide + H2O → L-alanine-D-glutamate-meso-2,6-diaminoheptanedioate-D-alanine + N-Acetyl-D-glucosamine(anhydrous)N-Acetylmuramic acid  (periplasm)